phenylpropanoid biosynthesis

Organism: Panicum hallii
Source: PhalliiCyc enzyme list, placed on PMN pathways by enzyme name (computationally predicted pathway/genome database)

Steps:
1. 4-coumarate + coenzyme A + ATP => (E)-4-coumaroyl-CoA + AMP + diphosphate (EC 6.2.1.12; 4-COUMARATE--COA-LIGASE-RXN)
   enzyme: 4-coumarate--CoA ligase, encoded by Pahal.1G358300, Pahal.8G134700, Pahal.9G463000, Pahal.6G088900, Pahal.4G059200, Pahal.9G601200, Pahal.9G601300, Pahal.9G601400, Pahal.6G152700, Pahal.9G619000, Pahal.6G222100
2. L-quinate + (E)-4-coumaroyl-CoA => trans-5-O-(4-coumaroyl)-D-quinate + coenzyme A (EC 2.3.1.133; RXN-2601)
   no enzyme is linked to this step in the database
3. H+ + trans-5-O-(4-coumaroyl)-D-quinate + dioxygen + NADPH => chlorogenate + H2O + NADP+ (EC 1.14.13.36; 1.14.13.36-RXN)
   enzyme: trans-5-O-(4-coumaroyl)-D-quinate,NADPH:oxygen oxidoreductase (3-hydroxylating), encoded by Pahal.3G231100, Pahal.5G121700, Pahal.9G300200
4. chlorogenate + coenzyme A <=> (E)-caffeoyl-CoA + L-quinate (EC 2.3.1; RXN-2622)
   no enzyme is linked to this step in the database
5. shikimate + (E)-4-coumaroyl-CoA => 4-coumaroylshikimate + coenzyme A (EC 2.3.1.133; 2.3.1.133-RXN)
   enzyme: shikimate O-hydroxycinnamoyltransferase, encoded by Pahal.3G050500, Pahal.1G304200, Pahal.7G208450, Pahal.3G257900, Pahal.6G010100, Pahal.2G268600, Pahal.7G240500, Pahal.7G208400, Pahal.6G306300, Pahal.9G253000
   follows step 1
6. 4-coumaroylshikimate + NADPH + dioxygen + H+ => 5-O-caffeoylshikimate + NADP+ + H2O (EC 1.14.13.36; RXN-2581)
   enzyme: p-coumaroyl ester 3'-hydroxylase, encoded by Pahal.3G231100, Pahal.5G121700, Pahal.9G300200
7. 5-O-caffeoylshikimate + coenzyme A => (E)-caffeoyl-CoA + shikimate (EC 2.3.1; RXN-2621)
   enzyme: caffeoyl-CoA:shikimate O-(hydroxycinnamoyl)transferase, encoded by Pahal.4G351800, Pahal.4G359200, Pahal.5G086100, Pahal.6G010300, Pahal.9G025900
8. S-adenosyl-L-methionine + (E)-caffeoyl-CoA => H+ + feruloyl-CoA + S-adenosyl-L-homocysteine (EC 2.1.1.104; CAFFEOYL-COA-O-METHYLTRANSFERASE-RXN)
   enzyme: caffeoyl-CoA O-methyltransferase, encoded by Pahal.6G250400, Pahal.8G260100, Pahal.8G260400, Pahal.6G036700, Pahal.J048800, Pahal.J048900, Pahal.J049100, Pahal.6G250700, Pahal.4G314400
   follows step 4
9. H+ + feruloyl-CoA + NADPH => coniferaldehyde + NADP+ + coenzyme A (EC 1.2.1.44; RXN-1106)
   enzyme: Cinnamoyl-CoA reductase, encoded by Pahal.9G370200, Pahal.7G192200, Pahal.5G231500, Pahal.6G191500, Pahal.3G168800, Pahal.1G441100, Pahal.1G441200, Pahal.6G217000, Pahal.5G406300, Pahal.2G163600, Pahal.6G114500, Pahal.9G033800, Pahal.9G035800, Pahal.2G315600, Pahal.2G315000, Pahal.2G315500, Pahal.6G114300, Pahal.4G079200, Pahal.4G079400, Pahal.4G079600, Pahal.4G079700, Pahal.4G079800, Pahal.1G062100, Pahal.5G106200, Pahal.5G106700
   enzyme: cinnamoyl-CoA reductase, encoded by Pahal.6G056000, Pahal.2G315700
10. H+ + coniferaldehyde + NADPH + dioxygen => 5-hydroxy-coniferaldehyde + NADP+ + H2O (EC 1.14.13; RXN-1142)
   enzyme: coniferyl aldehyde 5-hydroxylase, encoded by Pahal.9G190400
11. S-adenosyl-L-methionine + 5-hydroxy-coniferaldehyde => H+ + S-adenosyl-L-homocysteine + sinapaldehyde (EC 2.1.1.68; RXN-1143)
   enzyme: 5-hydroxy coniferaldehyde o-methyltransferase, encoded by Pahal.6G039500, Pahal.2G429900
12. sinapaldehyde + NADPH + H+ => sinapyl alcohol + NADP+ (EC 1.1.1.195; RXN-1125)
   enzyme: Cinnamyl-alcohol dehydrogenase, encoded by Pahal.7G288500, Pahal.5G321000, Pahal.2G082800, Pahal.7G097100, Pahal.2G257700, Pahal.2G257900, Pahal.2G258100, Pahal.6G068700, Pahal.1G066300
13. coniferaldehyde + NADPH + H+ => coniferyl alcohol + NADP+ (EC 1.1.1.195, 1.1.1.194; RXN-2602)
   enzyme: Cinnamyl-alcohol dehydrogenase, encoded by Pahal.7G288500, Pahal.5G321000, Pahal.2G082800, Pahal.7G097100, Pahal.2G257700, Pahal.2G257900, Pahal.2G258100, Pahal.6G068700, Pahal.1G066300
   follows step 9
14. (E)-4-coumaroyl-CoA + NADPH + H+ => 4-coumaraldehyde + NADP+ + coenzyme A (EC 1.2.1.44; RXN-1101)
   enzyme: coumaroyl coenzyme A reductase, encoded by Pahal.2G315800, Pahal.2G315400, Pahal.2G315900, Pahal.4G301100
   follows step 1
15. 4-coumaraldehyde + NADPH + H+ => 4-coumaryl alcohol + NADP+ (EC 1.1.1.195; RXN-1102)
   enzyme: Cinnamyl-alcohol dehydrogenase, encoded by Pahal.7G288500, Pahal.5G321000, Pahal.2G082800, Pahal.7G097100, Pahal.2G257700, Pahal.2G257900, Pahal.2G258100, Pahal.6G068700, Pahal.1G066300

Genes (81): Pahal.1G358300, Pahal.8G134700, Pahal.9G463000, Pahal.6G088900, Pahal.4G059200, Pahal.9G601200, Pahal.9G601300, Pahal.9G601400, Pahal.6G152700, Pahal.9G619000, Pahal.6G222100, Pahal.3G231100, Pahal.5G121700, Pahal.9G300200, Pahal.3G050500, Pahal.1G304200, Pahal.7G208450, Pahal.3G257900, Pahal.6G010100, Pahal.2G268600, Pahal.7G240500, Pahal.7G208400, Pahal.6G306300, Pahal.9G253000, Pahal.4G351800, Pahal.4G359200, Pahal.5G086100, Pahal.6G010300, Pahal.9G025900, Pahal.6G250400, Pahal.8G260100, Pahal.8G260400, Pahal.6G036700, Pahal.J048800, Pahal.J048900, Pahal.J049100, Pahal.6G250700, Pahal.4G314400, Pahal.9G370200, Pahal.7G192200, Pahal.5G231500, Pahal.6G191500, Pahal.3G168800, Pahal.1G441100, Pahal.1G441200, Pahal.6G217000, Pahal.5G406300, Pahal.2G163600, Pahal.6G114500, Pahal.9G033800, Pahal.9G035800, Pahal.2G315600, Pahal.6G056000, Pahal.2G315000, Pahal.2G315500, Pahal.2G315700, Pahal.6G114300, Pahal.4G079200, Pahal.4G079400, Pahal.4G079600, Pahal.4G079700, Pahal.4G079800, Pahal.1G062100, Pahal.5G106200, Pahal.5G106700, Pahal.9G190400, Pahal.6G039500, Pahal.2G429900, Pahal.7G288500, Pahal.5G321000, Pahal.2G082800, Pahal.7G097100, Pahal.2G257700, Pahal.2G257900, Pahal.2G258100, Pahal.6G068700, Pahal.1G066300, Pahal.2G315800, Pahal.2G315400, Pahal.2G315900, Pahal.4G301100

Identifier: PWY-361
Synonyms: monolignol biosynthesis; monolignols biosynthesis; lignin biosynthesis
Pathway class: Lignin Biosynthesis; Secondary Cell Wall
Linked pathways: NADPH -> (S)-malate + NADP+ => pyruvate + CO2 + NADPH; sinapaldehyde -> ferulate and sinapate biosynthesis; coniferaldehyde -> monolignol glucosides biosynthesis -> ferulate and sinapate biosynthesis; 4-coumarate -> phenylpropanoid biosynthesis, initial reactions
Evidence in the reference record: experimental
References: PMID 14503002, 11960740

Summary (from the reference record of this pathway):
Lignin is a three dimensional polymer of phenylpropanoid alcohols (monolignols). Lignin is always associated with cell wall cellulose and hemicellulose, and provides mechanical rigidity to plant-supporting and plant-conducting tissues. There are three monolignols, p-coumaryl alcohol, coniferyl alcohol, and sinapyl alcohol. The relative amounts of these monolignols found in lignin show plant specificity. Gymnosperm lignins contain mainly coniferyl alcohol, angiosperm lignins contain both coniferyl alcohol and sinapyl alcohol, whereas all three types of monolignols are found within lignins of grasses. The transport of monolignols to the cell wall and their lignification to lignin is poorly understood. These events possibly involve glucosylation. Lignification is possibly catalyzed by peroxidase. In the past decade, the lignin biosynthesis pathway has been redrawn several times based on new genetic and biochemical evidences. The pathway depicted here only illustrates the major routes to lignin monomers.
